Pyruvate metabolism - Neobacillus drentensis
KEGG pathway ndt00620
Organism: Neobacillus drentensis (Prokaryotes > Bacteria > Bacilli > Neobacillus)
Derived from the reference map by orthology, which does not show that the pathway is active here.
Class: Metabolism > Carbohydrate metabolism

Pyruvate oxidation, pyruvate => acetyl-CoA (module M00307, complete in this genome):
Step 1: Pyruvate + Thiamin diphosphate => 2-(alpha-Hydroxyethyl)thiamine diphosphate. Pyruvate + Thiamin diphosphate <=> 2-(alpha-Hydroxyethyl)thiamine diphosphate + CO2 (R00014, EC 1.2.4.1). Catalysed by pyruvate dehydrogenase E1 component subunit alpha: pdhA (L1999_07885); pyruvate dehydrogenase E1 component subunit beta: L1999_07890.
Step 2: 2-(alpha-Hydroxyethyl)thiamine diphosphate + Enzyme N6-(lipoyl)lysine <=> [Dihydrolipoyllysine-residue acetyltransferase] S-acetyldihydrolipoyllysine + Thiamin diphosphate (R03270, EC 1.2.4.1). Catalysed by pyruvate dehydrogenase E1 component subunit alpha: pdhA; pyruvate dehydrogenase E1 component subunit beta: L1999_07890.
Step 3: [Dihydrolipoyllysine-residue acetyltransferase] S-acetyldihydrolipoyllysine <=> Acetyl-CoA + Enzyme N6-(dihydrolipoyl)lysine. Acetyl-CoA + Enzyme N6-(dihydrolipoyl)lysine <=> CoA + [Dihydrolipoyllysine-residue acetyltransferase] S-acetyldihydrolipoyllysine (R02569, EC 2.3.1.12). Catalysed by pyruvate dehydrogenase E2 component (dihydrolipoyllysine-residue acetyltransferase): L1999_07895, L1999_10535.
- Alternative to steps 1-3: Pyruvate => Acetyl-CoA. Pyruvate + CoA + NAD+ <=> Acetyl-CoA + CO2 + NADH + H+ (R00209, EC 1.2.1.104). Catalysed by pyruvate dehydrogenase E1 component subunit alpha: pdhA; pyruvate dehydrogenase E1 component subunit beta: L1999_07890; dihydrolipoyl dehydrogenase: lpdA (L1999_07900), lpdA (L1999_17670), lpdA (L1999_21150); pyruvate dehydrogenase E2 component (dihydrolipoyllysine-residue acetyltransferase): L1999_07895, L1999_10535. Alternatively: 2 Reduced ferredoxin + Acetyl-CoA + CO2 + 2 H+ <=> 2 Oxidized ferredoxin + Pyruvate + CoA (R01196, EC 1.2.7.1, 1.2.7.11). Catalysed by pyruvate ferredoxin oxidoreductase alpha subunit: L1999_07630, L1999_16570; pyruvate ferredoxin oxidoreductase gamma subunit: L1999_07625, L1999_16565; 2-oxoglutarate/2-oxoacid ferredoxin oxidoreductase subunit alpha: L1999_08895; 2-oxoglutarate/2-oxoacid ferredoxin oxidoreductase subunit beta: L1999_08900.
Step 4: Enzyme N6-(dihydrolipoyl)lysine <=> Enzyme N6-(lipoyl)lysine. Enzyme N6-(dihydrolipoyl)lysine + NAD+ <=> Enzyme N6-(lipoyl)lysine + NADH + H+ (R07618, EC 1.8.1.4). Catalysed by dihydrolipoyl dehydrogenase: lpdA.

Phosphate acetyltransferase-acetate kinase pathway, acetyl-CoA => acetate (module M00579, complete in this genome):
Step 1: Acetyl-CoA <=> Acetyl phosphate. Acetyl-CoA + Orthophosphate <=> CoA + Acetyl phosphate (R00230, EC 2.3.1.8). Catalysed by phosphate acetyltransferase: pta (L1999_28775).
Step 2: Acetyl phosphate <=> Acetate. ATP + Acetate <=> ADP + Acetyl phosphate (R00315, EC 2.7.2.1). Catalysed by acetate kinase: L1999_23165.

CAM (Crassulacean acid metabolism), dark (module M00168, complete in this genome):
Step 1: Phosphoenolpyruvate + CO2 => Oxaloacetate. Orthophosphate + Oxaloacetate <=> H2O + Phosphoenolpyruvate + CO2 (R00345, EC 4.1.1.31). Catalysed by phosphoenolpyruvate carboxylase: ppc (L1999_07510).
Step 2: Oxaloacetate <=> (S)-Malate. (S)-Malate + NAD+ <=> Oxaloacetate + NADH + H+ (R00342, EC 1.1.1.37). Catalysed by malate dehydrogenase: mdh (L1999_23030).

Further reactions:
- Pyruvate <=> Phosphoenolpyruvate. ATP + Pyruvate + Orthophosphate <=> AMP + Phosphoenolpyruvate + Diphosphate (R00206, EC 2.7.9.1). Catalysed by pyruvate, orthophosphate dikinase: ppdK (L1999_18685).
- Phosphoenolpyruvate => Pyruvate. ATP + Pyruvate <=> ADP + Phosphoenolpyruvate (R00200, EC 2.7.1.40). Catalysed by pyruvate kinase: L1999_15745, pyk (L1999_23055).
- Acetyl-CoA + Formate <=> Pyruvate. Acetyl-CoA + Formate <=> CoA + Pyruvate (R00212, EC 2.3.1.54). Catalysed by formate C-acetyltransferase: pflB (L1999_19400).
- Acetate <=> Acetyl adenylate. ATP + Acetate <=> Diphosphate + Acetyl adenylate (R00316, EC 6.2.1.1). Catalysed by acetyl-CoA synthetase: L1999_09850, L1999_16805, acsA (L1999_23300).
- Acetyl adenylate <=> Acetyl-CoA. Acetyl adenylate + CoA <=> AMP + Acetyl-CoA (R00236, EC 6.2.1.1). Catalysed by acetyl-CoA synthetase: L1999_09850, L1999_16805, acsA.
- Acetyl-CoA => Acetoacetyl-CoA. 2 Acetyl-CoA <=> CoA + Acetoacetyl-CoA (R00238, EC 2.3.1.9). Catalysed by acetyl-CoA C-acetyltransferase: L1999_10675, L1999_11800, L1999_11815, L1999_17905, L1999_28685, L1999_02730.
- Acetyl-CoA => (S)-Malate. (S)-Malate + CoA <=> Acetyl-CoA + H2O + Glyoxylate (R00472, EC 2.3.3.9). Catalysed by malate synthase: aceB (L1999_02305).
- (S)-Malate <=> Pyruvate. (S)-Malate + NAD+ <=> Pyruvate + CO2 + NADH + H+ (R00214, EC 1.1.1.38). Catalysed by malate dehydrogenase (oxaloacetate-decarboxylating): L1999_06995, L1999_23080, L1999_01645.
- Pyruvate => Oxaloacetate. ATP + Pyruvate + HCO3- <=> ADP + Orthophosphate + Oxaloacetate (R00344, EC 6.4.1.1). Catalysed by pyruvate carboxylase: pyc (L1999_08005).
- Acetyl-CoA => Malonyl-CoA. ATP + Acetyl-CoA + HCO3- <=> ADP + Orthophosphate + Malonyl-CoA (R00742, EC 6.4.1.2). Catalysed by acetyl-CoA carboxylase, biotin carboxylase subunit: L1999_08160, accC (L1999_21250); acetyl-CoA carboxylase carboxyl transferase subunit alpha: accA (L1999_23065); acetyl-CoA carboxylase carboxyl transferase subunit beta: accD (L1999_23070); acetyl-CoA carboxylase biotin carboxyl carrier protein: accB (L1999_21255), L1999_08165.
- Acetyl-CoA <=> Acetate. Acetyl-CoA + Propanoate <=> Acetate + Propanoyl-CoA (R00928, EC 2.8.3.1). Catalysed by propionate CoA-transferase: L1999_29030.
- Acetyl-CoA => alpha-Isopropylmalate. alpha-Isopropylmalate + CoA <=> Acetyl-CoA + 3-Methyl-2-oxobutanoic acid + H2O (R01213, EC 2.3.3.13). Catalysed by 2-isopropylmalate synthase: L1999_04235, L1999_18105.
- (R)-Lactate => Pyruvate. (R)-Lactate + 2 Ferricytochrome c <=> Pyruvate + 2 Ferrocytochrome c + 2 H+ (R00197, EC 1.1.2.4). Catalysed by D-lactate dehydrogenase (cytochrome): L1999_02820.
- Oxaloacetate <=> Phosphoenolpyruvate. ATP + Oxaloacetate <=> ADP + Phosphoenolpyruvate + CO2 (R00341, EC 4.1.1.49). Catalysed by phosphoenolpyruvate carboxykinase (ATP): pckA (L1999_23550).
- Phosphoenolpyruvate => Pyruvate. Nucleoside triphosphate + Pyruvate <=> NDP + Phosphoenolpyruvate (R02320, EC 2.7.1.40). Catalysed by pyruvate kinase: L1999_15745, pyk.
- (S)-Malate <=> Fumarate. (S)-Malate <=> Fumarate + H2O (R01082, EC 4.2.1.2). Catalysed by fumarate hydratase, class I: L1999_04710; fumarate hydratase, class II: fumC (L1999_05815).
- (S)-Malate <=> Oxaloacetate. (S)-Malate + FAD <=> Oxaloacetate + FADH2 (R01257, EC 1.1.5.4). Catalysed by malate dehydrogenase (quinone): L1999_29190.
- (S)-Lactate <=> Pyruvate. (S)-Lactate + NAD+ <=> Pyruvate + NADH + H+ (R00703, EC 1.1.1.27). Catalysed by L-lactate dehydrogenase: L1999_21555, L1999_26780.
- Ethanol <=> Acetaldehyde. Ethanol + NADP+ <=> Acetaldehyde + NADPH + H+ (R00746, EC 1.1.1.2). Catalysed by alcohol dehydrogenase (NADP+): L1999_17575.
- Acetaldehyde <=> Acetyl-CoA. Acetaldehyde + CoA + NAD+ <=> Acetyl-CoA + NADH + H+ (R00228, EC 1.2.1.10). Catalysed by acetaldehyde dehydrogenase / alcohol dehydrogenase: adhE (L1999_07515), adhE (L1999_16470); acetaldehyde dehydrogenase: L1999_04970, L1999_17450.
- Acetaldehyde <=> Acetate. Acetaldehyde + NAD+ + H2O <=> Acetate + NADH + H+ (R00710, EC 1.2.1.3). Catalysed by aldehyde dehydrogenase (NAD+): L1999_11870, L1999_13225, L1999_16210.
- Ethanol <=> Acetaldehyde. Ethanol + NAD+ <=> Acetaldehyde + NADH + H+ (R00754, EC 1.1.1.1). Catalysed by S-(hydroxymethyl)glutathione dehydrogenase / alcohol dehydrogenase: L1999_13995, L1999_26740; acetaldehyde dehydrogenase / alcohol dehydrogenase: adhE.
- (R)-S-Lactoylglutathione => (R)-Lactate. (R)-S-Lactoylglutathione + H2O <=> Glutathione + (R)-Lactate (R01736, EC 3.1.2.6). Catalysed by hydroxyacylglutathione hydrolase: L1999_21515.
- Methylglyoxal <=> (S)-Lactaldehyde. (S)-Lactaldehyde + NADP+ <=> Methylglyoxal + NADPH + H+ (R02260, EC 1.1.1.283). Catalysed by methylglyoxal/glyoxal reductase: L1999_16495, L1999_29100, L1999_02825, L1999_03740.
- (R)-S-Lactoylglutathione <=> Methylglyoxal. (R)-S-Lactoylglutathione <=> Glutathione + Methylglyoxal (R02530, EC 4.4.1.5). Catalysed by lactoylglutathione lyase: L1999_05690, L1999_18125, L1999_24790, L1999_02055.

Other genes on the map:
- L1999_16450: D-glycerate dehydrogenase [K00090; EC 1.1.1.79, 1.1.1.81, 1.1.1.215]

Compounds on the reference map, across all species:
Pyruvate; Acetyl-CoA; Acetate; Oxaloacetate; Succinate; Formate; Thiamin diphosphate; Phosphoenolpyruvate; Malonyl-CoA; Acetaldehyde; Fumarate; (S)-Malate; (S)-Lactate; Acetyl phosphate; (R)-Lactate; Acetoacetyl-CoA; (S)-Lactaldehyde; Ethanol; Methylglyoxal; (R)-Lactaldehyde; (R)-2-Hydroxybutane-1,2,4-tricarboxylate; (R)-2-Ethylmalate; alpha-Isopropylmalate; Acetylenedicarboxylate; (R)-S-Lactoylglutathione; 2-Hydroxyethylenedicarboxylate; 2-(alpha-Hydroxyethyl)thiamine diphosphate; Acetyl adenylate; 2-Propylmalate; Enzyme N6-(lipoyl)lysine; Enzyme N6-(dihydrolipoyl)lysine; [Dihydrolipoyllysine-residue acetyltransferase] S-acetyldihydrolipoyllysine

Modules complete in this genome:
- Phosphate acetyltransferase-acetate kinase pathway, acetyl-CoA => acetate (M00579)
- CAM (Crassulacean acid metabolism), dark (M00168)
- Pyruvate oxidation, pyruvate => acetyl-CoA (M00307)

Related pathways:
- Glycolysis / Gluconeogenesis; Citrate cycle (TCA cycle); Fatty acid biosynthesis; Alanine, aspartate and glutamate metabolism; Glycine, serine and threonine metabolism; Valine, leucine and isoleucine biosynthesis; Lysine biosynthesis; Glyoxylate and dicarboxylate metabolism; Propanoate metabolism; Butanoate metabolism; Nicotinate and nicotinamide metabolism
